Organism: Solanum tuberosum
Source: MapMan bin assignment (Mercator4 v7, UniTato)

Genes assigned to this bin (1):
- Soltu.DM.08G025970

MapMan bin: 13 > 9 > 2
Identifier: 13.9.2
Parent bin: DNA damage response > photoreactivation
